Protein biosynthesis > organelle machinery > plastidial ribosome > large ribosomal subunit proteome > component psRPL10 or mtRPL10
Ceratophyllum demersum, MapMan bin assignment (PLAZA 5.0)

Identifier: 17.7.2.1.8
Parent bin: Protein biosynthesis > organelle machinery > plastidial ribosome > large ribosomal subunit proteome

Genes assigned to this bin (2):
- CDE09G1094
- CDE02G4355
